Organism: Spirodela polyrhiza
Source: MapMan bin assignment (MapMan store resource 545)

Genes assigned to this bin (1):
- spipo15g0024900

MapMan bin: Protein biosynthesis > organelle machinery > plastidial ribosome biogenesis > small ribosomal subunit proteome > component uS13c or uS13m
Identifier: 17.6.2.3.13
Parent bin: Protein biosynthesis > organelle machinery > plastidial ribosome biogenesis > small ribosomal subunit proteome
